Organism: Zea mays
Source: MapMan bin assignment (MapMan store resource 537)

Genes assigned to this bin (8):
- LOC100193700 (uncharacterized LOC100193700)
- LOC100274323 (uncharacterized LOC100274323)
- LOC100279760 (uncharacterized LOC100279760)
- LOC100281158 (uncharacterized LOC100281158)
- LOC100282396 (uncharacterized LOC100282396)
- LOC100304080 (solute carrier family 2, facilitated glucose transporter member 8)
- LOC103637010 (sugar transporter ERD6-like 6)
- LOC109939172 (sugar transporter ERD6-like 6)

MapMan bin: Solute transport > carrier-mediated transport > MFS superfamily > SP family > monosaccharide transporter (ERD6)
Identifier: 24.2.2.1.5
Parent bin: Solute transport > carrier-mediated transport > MFS superfamily > SP family
